# GSVIVG01016887001 targets (part 2 of 4)

Organism: Vitis vinifera
Source: PlantRegMap
Method: promoter scan with the factor's binding motif, no further support

Genes with the motif in their promoter, continued:
GSVIVG01003466001, GSVIVG01029732001, GSVIVG01025193001, GSVIVG01034092001, GSVIVG01036954001, GSVIVG01012144001, GSVIVG01009590001, GSVIVG01009662001, GSVIVG01023645001, GSVIVG01025806001, GSVIVG01034600001, GSVIVG01000266001, GSVIVG01035304001, GSVIVG01007752001, GSVIVG01012119001, GSVIVG01033648001, GSVIVG01000528001, GSVIVG01021646001, GSVIVG01033380001, GSVIVG01038583001, GSVIVG01025377001, GSVIVG01011813001, GSVIVG01001423001, GSVIVG01005642001, GSVIVG01000247001,
GSVIVG01007953001, GSVIVG01030514001, GSVIVG01004382001, GSVIVG01021390001, GSVIVG01025174001, GSVIVG01014195001, GSVIVG01017069001, GSVIVG01019562001, GSVIVG01032705001, GSVIVG01028598001, GSVIVG01038792001, GSVIVG01031256001, GSVIVG01037905001, GSVIVG01029902001, GSVIVG01008544001, GSVIVG01011664001, GSVIVG01017856001, GSVIVG01008872001, GSVIVG01022084001, GSVIVG01022626001, GSVIVG01031879001, GSVIVG01015195001, GSVIVG01010196001, GSVIVG01022210001, GSVIVG01019025001,
GSVIVG01034983001, GSVIVG01018923001, GSVIVG01029183001, GSVIVG01028864001, GSVIVG01036521001, GSVIVG01036495001, GSVIVG01003175001, GSVIVG01033097001, GSVIVG01001043001, GSVIVG01023596001, GSVIVG01010742001, GSVIVG01029397001, GSVIVG01022996001, GSVIVG01033678001, GSVIVG01037771001, GSVIVG01007184001, GSVIVG01038041001, GSVIVG01035090001, GSVIVG01028438001, GSVIVG01013055001, GSVIVG01012151001, GSVIVG01011710001, GSVIVG01033995001, GSVIVG01007870001, GSVIVG01032868001,
GSVIVG01035648001, GSVIVG01034260001, GSVIVG01036223001, GSVIVG01038175001, GSVIVG01005029001, GSVIVG01013676001, GSVIVG01037712001, GSVIVG01029394001, GSVIVG01035934001, GSVIVG01017666001, GSVIVG01022158001, GSVIVG01013438001, GSVIVG01018936001, GSVIVG01029194001, GSVIVG01032701001, GSVIVG01013163001, GSVIVG01036186001, GSVIVG01000420001, GSVIVG01035450001, GSVIVG01038655001, GSVIVG01024321001, GSVIVG01036034001, GSVIVG01024157001, GSVIVG01028489001, GSVIVG01017581001,
GSVIVG01031612001, GSVIVG01037920001, GSVIVG01015523001, GSVIVG01021907001, GSVIVG01034255001, GSVIVG01035027001, GSVIVG01025003001, GSVIVG01001117001, GSVIVG01017316001, GSVIVG01030958001, GSVIVG01014106001, GSVIVG01002527001, GSVIVG01029587001, GSVIVG01004102001, GSVIVG01008736001, GSVIVG01029729001, GSVIVG01029475001, GSVIVG01023786001, GSVIVG01029827001, GSVIVG01033826001, GSVIVG01033565001, GSVIVG01017123001, GSVIVG01022781001, GSVIVG01012142001, GSVIVG01035425001,
GSVIVG01008742001, GSVIVG01008589001, GSVIVG01007641001, GSVIVG01020419001, GSVIVG01010528001, GSVIVG01032593001, GSVIVG01016540001, GSVIVG01036284001, GSVIVG01012223001, GSVIVG01028351001, GSVIVG01003641001, GSVIVG01027978001, GSVIVG01015851001, GSVIVG01032101001, GSVIVG01017823001, GSVIVG01019061001, GSVIVG01025301001, GSVIVG01026410001, GSVIVG01013510001, GSVIVG01025040001, GSVIVG01009631001, GSVIVG01020953001, GSVIVG01026446001, GSVIVG01005189001, GSVIVG01012230001,
GSVIVG01014353001, GSVIVG01036214001, GSVIVG01004028001, GSVIVG01023803001, GSVIVG01001491001, GSVIVG01008812001, GSVIVG01013206001, GSVIVG01000210001, GSVIVG01017487001, GSVIVG01037280001, GSVIVG01027625001, GSVIVG01014731001, GSVIVG01025700001, GSVIVG01033752001, GSVIVG01024703001, GSVIVG01031686001, GSVIVG01038360001, GSVIVG01036056001, GSVIVG01029588001, GSVIVG01032120001, GSVIVG01037774001, GSVIVG01006461001, GSVIVG01034152001, GSVIVG01017173001, GSVIVG01013176001,
GSVIVG01016968001, GSVIVG01026459001, GSVIVG01023597001, GSVIVG01008000001, GSVIVG01036127001, GSVIVG01031912001, GSVIVG01008051001, GSVIVG01011241001, GSVIVG01012491001, GSVIVG01010302001, GSVIVG01027119001, GSVIVG01038203001, GSVIVG01031009001, GSVIVG01016777001, GSVIVG01026893001, GSVIVG01038011001, GSVIVG01016603001, GSVIVG01017175001, GSVIVG01026871001, GSVIVG01019139001, GSVIVG01029036001, GSVIVG01023810001, GSVIVG01033929001, GSVIVG01019049001, GSVIVG01024694001,
GSVIVG01035892001, GSVIVG01018097001, GSVIVG01024034001, GSVIVG01024369001, GSVIVG01016074001, GSVIVG01007833001, GSVIVG01028686001, GSVIVG01016076001, GSVIVG01014099001, GSVIVG01008214001, GSVIVG01036940001, GSVIVG01027725001, GSVIVG01027509001, GSVIVG01036609001, GSVIVG01022425001, GSVIVG01036740001, GSVIVG01007272001, GSVIVG01035645001, GSVIVG01005299001, GSVIVG01023936001, GSVIVG01031734001, GSVIVG01022020001, GSVIVG01014513001, GSVIVG01021810001, GSVIVG01037295001,
GSVIVG01026427001, GSVIVG01025032001, GSVIVG01026008001, GSVIVG01003169001, GSVIVG01000442001, GSVIVG01036965001, GSVIVG01031664001, GSVIVG01021331001, GSVIVG01016507001, GSVIVG01033728001, GSVIVG01022685001, GSVIVG01016442001, GSVIVG01035177001, GSVIVG01029318001, GSVIVG01001076001, GSVIVG01023604001, GSVIVG01037560001, GSVIVG01001459001, GSVIVG01037785001, GSVIVG01017193001, GSVIVG01009065001, GSVIVG01023218001, GSVIVG01001462001, GSVIVG01008931001, GSVIVG01016264001,
GSVIVG01025696001, GSVIVG01029310001, GSVIVG01017396001, GSVIVG01001434001, GSVIVG01031698001, GSVIVG01021008001, GSVIVG01002955001, GSVIVG01008571001, GSVIVG01017294001, GSVIVG01011116001, GSVIVG01029699001, GSVIVG01011767001, GSVIVG01008814001, GSVIVG01031445001, GSVIVG01022231001, GSVIVG01007772001, GSVIVG01006403001, GSVIVG01037438001, GSVIVG01023848001, GSVIVG01032343001, GSVIVG01016134001, GSVIVG01036160001, GSVIVG01020549001, GSVIVG01024576001, GSVIVG01027360001,
GSVIVG01021224001, GSVIVG01016927001, GSVIVG01001046001, GSVIVG01006498001, GSVIVG01034224001, GSVIVG01004484001, GSVIVG01016759001, GSVIVG01018980001, GSVIVG01033744001, GSVIVG01029154001, GSVIVG01009998001, GSVIVG01003242001, GSVIVG01020828001, GSVIVG01030515001, GSVIVG01026516001, GSVIVG01031146001, GSVIVG01038630001, GSVIVG01026518001, GSVIVG01021596001, GSVIVG01014280001, GSVIVG01008027001, GSVIVG01008626001, GSVIVG01012075001, GSVIVG01015286001, GSVIVG01011109001,
GSVIVG01016802001, GSVIVG01007579001, GSVIVG01002660001, GSVIVG01000200001, GSVIVG01033712001, GSVIVG01026228001, GSVIVG01012177001, GSVIVG01012919001, GSVIVG01023706001, GSVIVG01018939001, GSVIVG01018254001, GSVIVG01000656001, GSVIVG01009681001, GSVIVG01038677001, GSVIVG01027916001, GSVIVG01036033001, GSVIVG01031344001, GSVIVG01001896001, GSVIVG01016680001, GSVIVG01025619001, GSVIVG01033662001, GSVIVG01000215001, GSVIVG01022203001, GSVIVG01013796001, GSVIVG01014604001,
GSVIVG01038412001, GSVIVG01026975001, GSVIVG01030885001, GSVIVG01000809001, GSVIVG01038151001, GSVIVG01010781001, GSVIVG01035747001, GSVIVG01008806001, GSVIVG01001083001, GSVIVG01000244001, GSVIVG01029467001, GSVIVG01014409001, GSVIVG01028316001, GSVIVG01010775001, GSVIVG01017847001, GSVIVG01004268001, GSVIVG01038120001, GSVIVG01027555001, GSVIVG01020759001, GSVIVG01027731001, GSVIVG01022805001, GSVIVG01011433001, GSVIVG01038707001, GSVIVG01020397001, GSVIVG01009951001,
GSVIVG01002098001, GSVIVG01037159001, GSVIVG01037551001, GSVIVG01025344001, GSVIVG01016757001, GSVIVG01029142001, GSVIVG01017864001, GSVIVG01021574001, GSVIVG01035006001, GSVIVG01030122001, GSVIVG01012555001, GSVIVG01035847001, GSVIVG01018988001, GSVIVG01032076001, GSVIVG01036696001, GSVIVG01029126001, GSVIVG01024036001, GSVIVG01008468001, GSVIVG01020612001, GSVIVG01029177001, GSVIVG01022415001, GSVIVG01025184001, GSVIVG01029878001, GSVIVG01024753001, GSVIVG01024048001,
GSVIVG01018458001, GSVIVG01016560001, GSVIVG01007610001, GSVIVG01012209001, GSVIVG01006056001, GSVIVG01025348001, GSVIVG01000194001, GSVIVG01000763001, GSVIVG01017230001, GSVIVG01016124001, GSVIVG01019029001, GSVIVG01025699001, GSVIVG01028875001, GSVIVG01006656001, GSVIVG01020625001, GSVIVG01011764001, GSVIVG01035623001, GSVIVG01009388001, GSVIVG01005757001, GSVIVG01026074001, GSVIVG01029286001, GSVIVG01007660001, GSVIVG01018985001, GSVIVG01014857001, GSVIVG01019618001,
GSVIVG01008472001, GSVIVG01021055001, GSVIVG01015198001, GSVIVG01003207001, GSVIVG01036297001, GSVIVG01011044001, GSVIVG01037255001, GSVIVG01006381001, GSVIVG01001215001, GSVIVG01019422001, GSVIVG01038112001, GSVIVG01029294001, GSVIVG01000330001, GSVIVG01023164001, GSVIVG01015149001, GSVIVG01035288001, GSVIVG01004706001, GSVIVG01011419001, GSVIVG01035340001, GSVIVG01011821001, GSVIVG01028749001, GSVIVG01024718001, GSVIVG01025420001, GSVIVG01025906001, GSVIVG01000592001,
GSVIVG01002138001, GSVIVG01012003001, GSVIVG01019537001, GSVIVG01009968001, GSVIVG01014216001, GSVIVG01027128001, GSVIVG01009344001, GSVIVG01021428001, GSVIVG01017899001, GSVIVG01026411001, GSVIVG01035382001, GSVIVG01030762001, GSVIVG01019675001, GSVIVG01033529001, GSVIVG01005914001, GSVIVG01037264001, GSVIVG01026688001, GSVIVG01007329001, GSVIVG01007423001, GSVIVG01021268001, GSVIVG01029846001, GSVIVG01021728001, GSVIVG01009284001, GSVIVG01026406001, GSVIVG01012614001,
GSVIVG01003569001, GSVIVG01024246001, GSVIVG01022260001, GSVIVG01031381001, GSVIVG01012205001, GSVIVG01013977001, GSVIVG01025310001, GSVIVG01021906001, GSVIVG01002961001, GSVIVG01013395001, GSVIVG01036685001, GSVIVG01008395001, GSVIVG01009376001, GSVIVG01031134001, GSVIVG01012837001, GSVIVG01024952001, GSVIVG01033804001, GSVIVG01026384001, GSVIVG01031378001, GSVIVG01034830001, GSVIVG01011426001, GSVIVG01017793001, GSVIVG01011929001, GSVIVG01035896001, GSVIVG01019737001,
GSVIVG01038229001, GSVIVG01015982001, GSVIVG01025642001, GSVIVG01005681001, GSVIVG01018262001, GSVIVG01016249001, GSVIVG01034242001, GSVIVG01034484001, GSVIVG01020635001, GSVIVG01020329001, GSVIVG01019809001, GSVIVG01016342001, GSVIVG01015380001, GSVIVG01016152001, GSVIVG01023603001, GSVIVG01008890001, GSVIVG01018331001, GSVIVG01035231001, GSVIVG01017030001, GSVIVG01009978001, GSVIVG01026258001, GSVIVG01017343001, GSVIVG01020355001, GSVIVG01010789001, GSVIVG01010864001,
GSVIVG01013393001, GSVIVG01003618001, GSVIVG01014217001, GSVIVG01027800001, GSVIVG01024440001, GSVIVG01000736001, GSVIVG01030974001, GSVIVG01008648001, GSVIVG01015087001, GSVIVG01032431001, GSVIVG01036982001, GSVIVG01036150001, GSVIVG01016427001, GSVIVG01013118001, GSVIVG01007868001, GSVIVG01032401001, GSVIVG01010767001, GSVIVG01035856001, GSVIVG01017017001, GSVIVG01011476001, GSVIVG01028720001, GSVIVG01009527001, GSVIVG01003133001, GSVIVG01012325001, GSVIVG01025191001,
GSVIVG01008295001, GSVIVG01003387001, GSVIVG01027144001, GSVIVG01028798001, GSVIVG01025474001, GSVIVG01023623001, GSVIVG01038304001, GSVIVG01019681001, GSVIVG01028477001, GSVIVG01036400001, GSVIVG01014849001, GSVIVG01000524001, GSVIVG01022001001, GSVIVG01012250001, GSVIVG01008545001, GSVIVG01013981001, GSVIVG01018931001, GSVIVG01014697001, GSVIVG01023432001, GSVIVG01009240001, GSVIVG01004088001, GSVIVG01000757001, GSVIVG01016041001, GSVIVG01019965001, GSVIVG01033548001,
GSVIVG01023836001, GSVIVG01035535001, GSVIVG01019237001, GSVIVG01013468001, GSVIVG01035763001, GSVIVG01025159001, GSVIVG01010283001, GSVIVG01012643001, GSVIVG01030055001, GSVIVG01028547001, GSVIVG01020843001, GSVIVG01027059001, GSVIVG01015600001, GSVIVG01012285001, GSVIVG01016859001, GSVIVG01038141001, GSVIVG01029044001, GSVIVG01000120001, GSVIVG01011167001, GSVIVG01024396001, GSVIVG01000083001, GSVIVG01035481001, GSVIVG01030449001, GSVIVG01008590001, GSVIVG01018731001,
GSVIVG01021025001, GSVIVG01037720001, GSVIVG01015580001, GSVIVG01030577001, GSVIVG01024730001, GSVIVG01008132001, GSVIVG01016701001, GSVIVG01028728001, GSVIVG01016851001, GSVIVG01008195001, GSVIVG01031402001, GSVIVG01028395001, GSVIVG01021061001, GSVIVG01008879001, GSVIVG01019407001, GSVIVG01020112001, GSVIVG01008774001, GSVIVG01032480001, GSVIVG01025825001, GSVIVG01034396001, GSVIVG01035963001, GSVIVG01005702001, GSVIVG01028234001, GSVIVG01018320001, GSVIVG01030433001,
GSVIVG01023768001, GSVIVG01016189001, GSVIVG01011396001, GSVIVG01015074001, GSVIVG01023615001, GSVIVG01005729001, GSVIVG01023955001, GSVIVG01008106001, GSVIVG01001821001, GSVIVG01032946001, GSVIVG01035890001, GSVIVG01003720001, GSVIVG01036133001, GSVIVG01025863001, GSVIVG01037540001, GSVIVG01030009001, GSVIVG01016259001, GSVIVG01028224001, GSVIVG01010583001, GSVIVG01031038001, GSVIVG01037523001, GSVIVG01038744001, GSVIVG01002793001, GSVIVG01024193001, GSVIVG01024287001,
GSVIVG01000230001, GSVIVG01025213001, GSVIVG01031496001, GSVIVG01031834001, GSVIVG01025579001, GSVIVG01016308001, GSVIVG01000716001, GSVIVG01003041001, GSVIVG01031688001, GSVIVG01020091001, GSVIVG01013631001, GSVIVG01011173001, GSVIVG01034521001, GSVIVG01006768001, GSVIVG01016480001, GSVIVG01008762001, GSVIVG01017638001, GSVIVG01021314001, GSVIVG01022990001, GSVIVG01034129001, GSVIVG01005992001, GSVIVG01001958001, GSVIVG01027118001, GSVIVG01003165001, GSVIVG01019474001,
GSVIVG01036009001, GSVIVG01016334001, GSVIVG01003427001, GSVIVG01031454001, GSVIVG01030161001, GSVIVG01033207001, GSVIVG01031331001, GSVIVG01008268001, GSVIVG01025168001, GSVIVG01022610001, GSVIVG01010301001, GSVIVG01035634001, GSVIVG01015346001, GSVIVG01037105001, GSVIVG01033891001, GSVIVG01028116001, GSVIVG01024715001, GSVIVG01001507001, GSVIVG01007048001, GSVIVG01004909001, GSVIVG01034636001, GSVIVG01025897001, GSVIVG01023785001, GSVIVG01000883001, GSVIVG01032534001,
GSVIVG01021526001, GSVIVG01024546001, GSVIVG01033508001, GSVIVG01008570001, GSVIVG01004954001, GSVIVG01020749001, GSVIVG01021666001, GSVIVG01018538001, GSVIVG01007537001, GSVIVG01027155001, GSVIVG01023790001, GSVIVG01033008001, GSVIVG01003465001, GSVIVG01009438001, GSVIVG01022089001, GSVIVG01037136001, GSVIVG01027462001, GSVIVG01033709001, GSVIVG01001784001, GSVIVG01021804001, GSVIVG01009278001, GSVIVG01023269001, GSVIVG01022235001, GSVIVG01018604001, GSVIVG01016062001,
GSVIVG01016672001, GSVIVG01022211001, GSVIVG01012626001, GSVIVG01015780001, GSVIVG01010733001, GSVIVG01009563001, GSVIVG01014581001, GSVIVG01016899001, GSVIVG01020580001, GSVIVG01001280001, GSVIVG01019707001, GSVIVG01021225001, GSVIVG01037170001, GSVIVG01038591001, GSVIVG01003183001, GSVIVG01000497001, GSVIVG01026083001, GSVIVG01023638001, GSVIVG01011008001, GSVIVG01012096001, GSVIVG01012856001, GSVIVG01013149001, GSVIVG01033166001, GSVIVG01035592001, GSVIVG01018319001,
GSVIVG01015867001, GSVIVG01009826001, GSVIVG01035958001, GSVIVG01035279001, GSVIVG01025067001, GSVIVG01027952001, GSVIVG01035952001, GSVIVG01025600001, GSVIVG01008960001, GSVIVG01012855001, GSVIVG01012850001, GSVIVG01009292001, GSVIVG01021874001, GSVIVG01000227001, GSVIVG01023933001, GSVIVG01014860001, GSVIVG01000858001, GSVIVG01035483001, GSVIVG01023877001, GSVIVG01036648001, GSVIVG01013357001, GSVIVG01019043001, GSVIVG01034421001, GSVIVG01014211001, GSVIVG01030701001,
GSVIVG01012540001, GSVIVG01022498001, GSVIVG01035667001, GSVIVG01005298001, GSVIVG01019547001, GSVIVG01031351001, GSVIVG01025370001, GSVIVG01019180001, GSVIVG01024748001, GSVIVG01001600001, GSVIVG01021228001, GSVIVG01012811001, GSVIVG01029789001, GSVIVG01024596001, GSVIVG01033780001, GSVIVG01032100001, GSVIVG01001633001, GSVIVG01037781001, GSVIVG01015230001, GSVIVG01001041001, GSVIVG01004930001, GSVIVG01024733001, GSVIVG01014169001, GSVIVG01010494001, GSVIVG01024829001,
GSVIVG01020846001, GSVIVG01021359001, GSVIVG01029591001, GSVIVG01029941001, GSVIVG01026493001, GSVIVG01022666001, GSVIVG01013392001, GSVIVG01019905001, GSVIVG01027269001, GSVIVG01009316001, GSVIVG01024869001, GSVIVG01035399001, GSVIVG01020982001, GSVIVG01024485001, GSVIVG01037764001, GSVIVG01031461001, GSVIVG01003115001, GSVIVG01035402001, GSVIVG01020527001, GSVIVG01031086001, GSVIVG01018012001, GSVIVG01032515001, GSVIVG01013208001, GSVIVG01028491001, GSVIVG01031492001,
GSVIVG01018039001, GSVIVG01017770001, GSVIVG01013339001, GSVIVG01014104001, GSVIVG01017391001, GSVIVG01008825001, GSVIVG01031358001, GSVIVG01015224001, GSVIVG01016549001, GSVIVG01022237001, GSVIVG01031853001, GSVIVG01032132001, GSVIVG01013248001, GSVIVG01015567001, GSVIVG01038223001, GSVIVG01033350001, GSVIVG01012215001, GSVIVG01005756001, GSVIVG01020941001, GSVIVG01033181001, GSVIVG01007982001, GSVIVG01019811001, GSVIVG01012208001, GSVIVG01013868001, GSVIVG01007784001,
GSVIVG01003386001, GSVIVG01006716001, GSVIVG01010108001, GSVIVG01032009001, GSVIVG01003858001, GSVIVG01037487001, GSVIVG01010090001, GSVIVG01013279001, GSVIVG01028847001, GSVIVG01037128001, GSVIVG01031690001, GSVIVG01036187001, GSVIVG01024835001, GSVIVG01030608001, GSVIVG01010771001, GSVIVG01021349001, GSVIVG01036613001, GSVIVG01019503001, GSVIVG01023196001, GSVIVG01029816001, GSVIVG01023842001, GSVIVG01026967001, GSVIVG01006367001, GSVIVG01017403001, GSVIVG01029760001,
GSVIVG01028200001, GSVIVG01022387001, GSVIVG01007521001, GSVIVG01029488001, GSVIVG01035060001, GSVIVG01013285001, GSVIVG01038554001, GSVIVG01029057001, GSVIVG01018535001, GSVIVG01029701001, GSVIVG01010705001, GSVIVG01001155001, GSVIVG01033251001, GSVIVG01012909001, GSVIVG01032509001, GSVIVG01037175001, GSVIVG01017682001, GSVIVG01037214001, GSVIVG01000622001, GSVIVG01006537001, GSVIVG01004111001, GSVIVG01004085001, GSVIVG01000162001, GSVIVG01033204001, GSVIVG01029199001,
GSVIVG01019298001, GSVIVG01019829001, GSVIVG01033589001, GSVIVG01028113001, GSVIVG01012234001, GSVIVG01000184001, GSVIVG01029950001, GSVIVG01026271001, GSVIVG01019803001, GSVIVG01034559001, GSVIVG01014258001, GSVIVG01000208001, GSVIVG01035345001, GSVIVG01032553001, GSVIVG01034509001, GSVIVG01019463001, GSVIVG01025359001, GSVIVG01004123001, GSVIVG01017915001, GSVIVG01024983001, GSVIVG01014998001, GSVIVG01019157001, GSVIVG01020764001, GSVIVG01038261001, GSVIVG01010324001,
GSVIVG01029110001, GSVIVG01023451001, GSVIVG01027156001, GSVIVG01026419001, GSVIVG01003120001, GSVIVG01012418001, GSVIVG01033905001, GSVIVG01019421001, GSVIVG01037109001, GSVIVG01009386001, GSVIVG01032985001, GSVIVG01019533001, GSVIVG01007545001, GSVIVG01003347001, GSVIVG01038425001, GSVIVG01016662001, GSVIVG01024894001, GSVIVG01009104001, GSVIVG01017491001, GSVIVG01013440001, GSVIVG01026068001, GSVIVG01030002001, GSVIVG01014852001, GSVIVG01034267001, GSVIVG01005635001,
GSVIVG01000923001, GSVIVG01018070001, GSVIVG01024021001, GSVIVG01021958001, GSVIVG01024288001, GSVIVG01006940001, GSVIVG01016212001, GSVIVG01014241001, GSVIVG01008576001, GSVIVG01008523001, GSVIVG01018775001, GSVIVG01029833001, GSVIVG01038247001, GSVIVG01036440001, GSVIVG01022118001, GSVIVG01032269001, GSVIVG01023461001, GSVIVG01036304001, GSVIVG01005255001, GSVIVG01033304001, GSVIVG01015125001, GSVIVG01003981001, GSVIVG01011966001, GSVIVG01032063001, GSVIVG01008902001,
GSVIVG01037193001, GSVIVG01028271001, GSVIVG01030896001, GSVIVG01031916001, GSVIVG01016569001, GSVIVG01035573001, GSVIVG01013257001, GSVIVG01028439001, GSVIVG01020571001, GSVIVG01029707001, GSVIVG01020434001, GSVIVG01030219001, GSVIVG01031578001, GSVIVG01016874001, GSVIVG01034544001, GSVIVG01035252001, GSVIVG01008927001, GSVIVG01000277001, GSVIVG01029174001, GSVIVG01035872001, GSVIVG01020012001, GSVIVG01031611001, GSVIVG01012487001, GSVIVG01009698001, GSVIVG01036834001,
GSVIVG01023233001, GSVIVG01014707001, GSVIVG01007624001, GSVIVG01003464001, GSVIVG01016879001, GSVIVG01009441001, GSVIVG01014115001, GSVIVG01023716001, GSVIVG01032603001, GSVIVG01018103001, GSVIVG01014662001, GSVIVG01032764001, GSVIVG01015003001, GSVIVG01020127001, GSVIVG01031043001, GSVIVG01019209001, GSVIVG01030457001, GSVIVG01008843001, GSVIVG01001409001, GSVIVG01003702001, GSVIVG01034279001, GSVIVG01005727001, GSVIVG01010198001, GSVIVG01037303001, GSVIVG01001817001,
GSVIVG01021189001, GSVIVG01009897001, GSVIVG01037558001, GSVIVG01038551001, GSVIVG01021535001, GSVIVG01014773001, GSVIVG01012207001, GSVIVG01015500001, GSVIVG01036551001, GSVIVG01003189001, GSVIVG01030378001, GSVIVG01022103001, GSVIVG01013502001, GSVIVG01014395001, GSVIVG01015995001, GSVIVG01024593001, GSVIVG01033439001, GSVIVG01008406001, GSVIVG01037698001, GSVIVG01026720001, GSVIVG01011808001, GSVIVG01012529001, GSVIVG01000788001, GSVIVG01005040001, GSVIVG01000421001,
GSVIVG01009270001, GSVIVG01015227001, GSVIVG01018028001, GSVIVG01021739001, GSVIVG01029861001, GSVIVG01032586001, GSVIVG01009205001, GSVIVG01016156001, GSVIVG01009764001, GSVIVG01036123001, GSVIVG01016816001, GSVIVG01000839001, GSVIVG01016654001, GSVIVG01028328001, GSVIVG01009847001, GSVIVG01013540001, GSVIVG01027019001, GSVIVG01031236001, GSVIVG01007911001, GSVIVG01034602001, GSVIVG01016281001, GSVIVG01024608001, GSVIVG01029832001, GSVIVG01035774001, GSVIVG01000543001,
GSVIVG01024054001, GSVIVG01013284001, GSVIVG01014343001, GSVIVG01007888001, GSVIVG01038259001, GSVIVG01030931001, GSVIVG01023704001, GSVIVG01006948001, GSVIVG01010665001, GSVIVG01009912001, GSVIVG01028199001, GSVIVG01028348001, GSVIVG01009320001, GSVIVG01031333001, GSVIVG01036344001, GSVIVG01027006001, GSVIVG01017859001, GSVIVG01019499001, GSVIVG01000657001, GSVIVG01035491001, GSVIVG01021796001, GSVIVG01024972001, GSVIVG01032973001, GSVIVG01021124001, GSVIVG01003308001,
GSVIVG01038178001, GSVIVG01026399001, GSVIVG01013730001, GSVIVG01015205001, GSVIVG01013571001, GSVIVG01032038001, GSVIVG01005232001, GSVIVG01019448001, GSVIVG01030506001, GSVIVG01025813001, GSVIVG01029227001, GSVIVG01009324001, GSVIVG01031837001, GSVIVG01014751001, GSVIVG01005317001, GSVIVG01029304001, GSVIVG01014279001, GSVIVG01029170001, GSVIVG01008482001, GSVIVG01036041001, GSVIVG01013675001, GSVIVG01024714001, GSVIVG01013364001, GSVIVG01029041001, GSVIVG01020777001,
GSVIVG01034555001, GSVIVG01033604001, GSVIVG01029372001, GSVIVG01003193001, GSVIVG01005972001, GSVIVG01001371001, GSVIVG01029609001, GSVIVG01029958001, GSVIVG01003239001, GSVIVG01037719001, GSVIVG01030132001, GSVIVG01008450001, GSVIVG01025362001, GSVIVG01030844001, GSVIVG01014066001, GSVIVG01032483001, GSVIVG01019411001, GSVIVG01031667001, GSVIVG01036080001, GSVIVG01010942001, GSVIVG01001829001, GSVIVG01011977001, GSVIVG01037580001, GSVIVG01001763001, GSVIVG01009728001,
GSVIVG01025621001, GSVIVG01012085001, GSVIVG01012146001, GSVIVG01026072001, GSVIVG01030539001, GSVIVG01034078001, GSVIVG01007339001, GSVIVG01034158001, GSVIVG01013415001, GSVIVG01032264001, GSVIVG01025877001, GSVIVG01033546001, GSVIVG01032202001, GSVIVG01015256001, GSVIVG01034561001, GSVIVG01015178001, GSVIVG01015672001, GSVIVG01031423001, GSVIVG01023441001, GSVIVG01033739001, GSVIVG01033292001, GSVIVG01015059001, GSVIVG01015690001, GSVIVG01017326001, GSVIVG01006094001,
GSVIVG01020179001, GSVIVG01004070001, GSVIVG01031961001, GSVIVG01016261001, GSVIVG01027937001, GSVIVG01032523001, GSVIVG01021865001, GSVIVG01015071001, GSVIVG01034062001, GSVIVG01036861001, GSVIVG01012707001, GSVIVG01013686001, GSVIVG01015894001, GSVIVG01029749001, GSVIVG01006470001, GSVIVG01016640001, GSVIVG01023279001, GSVIVG01028057001, GSVIVG01034024001, GSVIVG01027009001, GSVIVG01033907001, GSVIVG01018839001, GSVIVG01026478001, GSVIVG01003127001, GSVIVG01025274001,
GSVIVG01011402001, GSVIVG01014856001, GSVIVG01013024001, GSVIVG01025788001, GSVIVG01012994001, GSVIVG01013713001, GSVIVG01013472001, GSVIVG01020252001, GSVIVG01024033001, GSVIVG01000545001, GSVIVG01008722001, GSVIVG01030540001, GSVIVG01007632001, GSVIVG01023967001, GSVIVG01001483001, GSVIVG01033357001, GSVIVG01020801001, GSVIVG01029178001, GSVIVG01013938001, GSVIVG01021826001, GSVIVG01011287001, GSVIVG01015156001, GSVIVG01019646001, GSVIVG01028450001, GSVIVG01022866001,
GSVIVG01034838001, GSVIVG01027099001, GSVIVG01010303001, GSVIVG01001924001, GSVIVG01013413001, GSVIVG01017334001, GSVIVG01022844001, GSVIVG01032201001, GSVIVG01016786001, GSVIVG01009271001, GSVIVG01026360001, GSVIVG01000944001, GSVIVG01024768001, GSVIVG01035059001, GSVIVG01012746001, GSVIVG01019311001, GSVIVG01023259001, GSVIVG01022402001, GSVIVG01024957001, GSVIVG01030503001, GSVIVG01034357001, GSVIVG01011704001, GSVIVG01022910001, GSVIVG01032966001, GSVIVG01022098001,
GSVIVG01014410001, GSVIVG01031747001, GSVIVG01035048001, GSVIVG01029038001, GSVIVG01010218001, GSVIVG01008079001, GSVIVG01031017001, GSVIVG01030877001, GSVIVG01022070001, GSVIVG01024774001, GSVIVG01021137001, GSVIVG01027183001, GSVIVG01006728001, GSVIVG01015511001, GSVIVG01009939001, GSVIVG01033338001, GSVIVG01018877001, GSVIVG01009035001, GSVIVG01025279001, GSVIVG01037247001, GSVIVG01017649001, GSVIVG01032948001, GSVIVG01010330001, GSVIVG01005700001, GSVIVG01035351001,
GSVIVG01021482001, GSVIVG01020947001, GSVIVG01009725001, GSVIVG01025752001, GSVIVG01011755001, GSVIVG01035883001, GSVIVG01011110001, GSVIVG01031789001, GSVIVG01012628001, GSVIVG01000765001, GSVIVG01005152001, GSVIVG01031416001, GSVIVG01009760001, GSVIVG01009823001, GSVIVG01029909001, GSVIVG01003107001, GSVIVG01031181001, GSVIVG01017162001, GSVIVG01016215001, GSVIVG01020516001, GSVIVG01003454001, GSVIVG01001163001, GSVIVG01035677001, GSVIVG01021334001, GSVIVG01037628001,
GSVIVG01007857001, GSVIVG01032000001, GSVIVG01033047001, GSVIVG01029251001, GSVIVG01026499001, GSVIVG01004012001, GSVIVG01028836001, GSVIVG01007659001, GSVIVG01023380001, GSVIVG01030080001, GSVIVG01012188001, GSVIVG01032977001, GSVIVG01034013001, GSVIVG01024082001, GSVIVG01008001001, GSVIVG01008633001, GSVIVG01004944001, GSVIVG01028736001, GSVIVG01022190001, GSVIVG01015558001, GSVIVG01026761001, GSVIVG01027581001, GSVIVG01038787001, GSVIVG01001101001, GSVIVG01011641001,
GSVIVG01019660001, GSVIVG01024256001, GSVIVG01037088001, GSVIVG01038444001, GSVIVG01021549001, GSVIVG01037507001, GSVIVG01030453001, GSVIVG01022774001, GSVIVG01007954001, GSVIVG01015462001, GSVIVG01014982001, GSVIVG01026007001, GSVIVG01014447001, GSVIVG01018699001, GSVIVG01018513001, GSVIVG01011628001, GSVIVG01006042001, GSVIVG01027209001, GSVIVG01032957001, GSVIVG01024622001, GSVIVG01008115001, GSVIVG01017212001, GSVIVG01014709001, GSVIVG01003711001, GSVIVG01009412001,
GSVIVG01019342001, GSVIVG01008297001, GSVIVG01000446001, GSVIVG01029341001, GSVIVG01017046001, GSVIVG01024470001, GSVIVG01030760001, GSVIVG01024401001, GSVIVG01028446001, GSVIVG01008671001, GSVIVG01008557001, GSVIVG01028632001, GSVIVG01034673001, GSVIVG01010414001, GSVIVG01021618001, GSVIVG01021656001, GSVIVG01030770001, GSVIVG01026054001, GSVIVG01023283001, GSVIVG01002911001, GSVIVG01017681001, GSVIVG01033964001, GSVIVG01012887001, GSVIVG01020311001, GSVIVG01027667001
